Pathway: Porphyrin metabolism - Pontibacillus sp. HMF3514
KEGG pathway pof00860
Organism: Pontibacillus sp. HMF3514 (Prokaryotes > Bacteria > Bacilli > Pontibacillus)
The steps and any description are KEGG's general ones. This genome's genes are matched to them by orthology.
Class: Metabolism > Metabolism of cofactors and vitamins

[Heme biosynthesis, bacteria, glutamyl-tRNA => coproporphyrin III => heme (module M00926, complete in this genome)]
Step 1: L-Glutamyl-tRNA(Glu) => (S)-4-Amino-5-oxopentanoate. L-Glutamyl-tRNA(Glu) + NADPH + H+ <=> (S)-4-Amino-5-oxopentanoate + tRNA(Glu) + NADP+ (R04109, EC 1.2.1.70). Catalysed by glutamyl-tRNA reductase: GS400_14550.
Step 2: (S)-4-Amino-5-oxopentanoate => 5-Aminolevulinate. 5-Aminolevulinate <=> (S)-4-Amino-5-oxopentanoate (R02272, EC 5.4.3.8). Catalysed by glutamate-1-semialdehyde 2,1-aminomutase: GS400_03400, GS400_12530, hemL (GS400_14525).
Step 3: 5-Aminolevulinate => Porphobilinogen. 2 5-Aminolevulinate <=> Porphobilinogen + 2 H2O (R00036, EC 4.2.1.24). Catalysed by porphobilinogen synthase: hemB (GS400_14530).
Step 4: Porphobilinogen => Hydroxymethylbilane. 4 Porphobilinogen + H2O <=> Hydroxymethylbilane + 4 Ammonia (R00084, EC 2.5.1.61). Catalysed by hydroxymethylbilane synthase: hemC (GS400_14540).
Step 5: Hydroxymethylbilane => Uroporphyrinogen III. Hydroxymethylbilane <=> Uroporphyrinogen III + H2O (R03165, EC 4.2.1.75). Catalysed by uroporphyrinogen-III synthase: GS400_06030, GS400_14535.
Step 6: Uroporphyrinogen III => Coproporphyrinogen III. Uroporphyrinogen III <=> Coproporphyrinogen III + 4 CO2 (R03197, EC 4.1.1.37). Catalysed by uroporphyrinogen decarboxylase: hemE (GS400_04640).
Step 7: Coproporphyrinogen III => Coproporphyrin III. Coproporphyrinogen III + 3 Oxygen <=> Coproporphyrin III + 3 Hydrogen peroxide (R04178, EC 1.3.3.15). Catalysed by protoporphyrinogen/coproporphyrinogen III oxidase: hemY (GS400_04650).
Step 8: Coproporphyrin III => Fe-coproporphyrin III. Fe-coproporphyrin III + 2 H+ <=> Coproporphyrin III + Fe2+ (R11329, EC 4.99.1.9). Catalysed by protoporphyrin/coproporphyrin ferrochelatase: hemH (GS400_04645).
Step 9: Fe-coproporphyrin III => Heme. Fe-coproporphyrin III + 2 Hydrogen peroxide <=> Heme + 2 CO2 + 4 H2O (R11522, EC 1.3.98.5). Catalysed by hydrogen peroxide-dependent heme synthase: GS400_18450.

[Siroheme biosynthesis, glutamyl-tRNA => siroheme (module M00846, complete in this genome)]
Step 1: L-Glutamyl-tRNA(Glu) => (S)-4-Amino-5-oxopentanoate. Reaction R04109 (GS400_14550), as in step 1 of module M00926.
Step 2: (S)-4-Amino-5-oxopentanoate => 5-Aminolevulinate. Reaction R02272 (GS400_03400, GS400_12530, hemL), as in step 2 of module M00926.
Step 3: 5-Aminolevulinate => Porphobilinogen. Reaction R00036 (hemB), as in step 3 of module M00926.
Step 4: Porphobilinogen => Hydroxymethylbilane. Reaction R00084 (hemC), as in step 4 of module M00926.
Step 5: Hydroxymethylbilane => Uroporphyrinogen III. Reaction R03165 (GS400_06030, GS400_14535), as in step 5 of module M00926.
Step 6: Uroporphyrinogen III => Precorrin 2. 2 S-Adenosyl-L-methionine + Uroporphyrinogen III <=> 2 S-Adenosyl-L-homocysteine + Precorrin 2 (R03194, EC 2.1.1.107). Catalysed by uroporphyrin-III C-methyltransferase: cobA (GS400_06015).
Step 7: Precorrin 2 => Sirohydrochlorin. Precorrin 2 + NAD+ <=> Sirohydrochlorin + NADH + H+ (R03947, EC 1.3.1.76). Catalysed by precorrin-2 dehydrogenase: GS400_06025.
Step 8: Sirohydrochlorin => Siroheme. Siroheme + 2 H+ <=> Fe2+ + Sirohydrochlorin (R02864, EC 4.99.1.4). Catalysed by sirohydrochlorin ferrochelatase: GS400_06020.

[Heme biosynthesis, plants and bacteria, glutamate => heme (module M00121, partly present)]
Step 1: L-Glutamate => L-Glutamyl-tRNA(Glu). Reaction R05578. No gene is listed for this step.
Step 2: L-Glutamyl-tRNA(Glu) => (S)-4-Amino-5-oxopentanoate. Reaction R04109 (GS400_14550), as in step 1 of module M00926.
Step 3: (S)-4-Amino-5-oxopentanoate => 5-Aminolevulinate. Reaction R02272 (GS400_03400, GS400_12530, hemL), as in step 2 of module M00926.
Step 4: 5-Aminolevulinate => Porphobilinogen. Reaction R00036 (hemB), as in step 3 of module M00926.
Step 5: Porphobilinogen => Hydroxymethylbilane. Reaction R00084 (hemC), as in step 4 of module M00926.
Step 6: Hydroxymethylbilane => Uroporphyrinogen III. Reaction R03165 (GS400_06030, GS400_14535), as in step 5 of module M00926.
Step 7: Uroporphyrinogen III => Coproporphyrinogen III. Reaction R03197 (hemE), as in step 6 of module M00926.
Step 8: Coproporphyrinogen III => Protoporphyrinogen IX. Reaction R03220 or R06895. No gene is listed for this step.
Step 9: Protoporphyrinogen IX => Protoporphyrin. Protoporphyrinogen IX + 3 Oxygen <=> Protoporphyrin + 3 Hydrogen peroxide (R03222, EC 1.3.3.4). Catalysed by protoporphyrinogen/coproporphyrinogen III oxidase: hemY.
Step 10: Protoporphyrin => Heme. Protoporphyrin + Fe2+ <=> Heme + 2 H+ (R00310, EC 4.98.1.1). Catalysed by protoporphyrin/coproporphyrin ferrochelatase: hemH.

[Further reactions]
  Cob(II)yrinate a,c diamide => Adenosyl cobyrinate a,c diamide. 2 ATP + 2 Cob(II)yrinate a,c diamide + [Reduced NADPH---hemoprotein reductase] <=> 2 Triphosphate + 2 Adenosyl cobyrinate a,c diamide + [Oxidized NADPH---hemoprotein reductase] (R12184, EC 2.5.1.17). Catalysed by cob(I)alamin adenosyltransferase: GS400_03425.
  Fe-coproporphyrin III => Heme. Fe-coproporphyrin III + 2 S-Adenosyl-L-methionine <=> Heme + 2 CO2 + 2 5'-Deoxyadenosine + 2 L-Methionine (R12002, EC 1.3.98.6). Catalysed by AdoMet-dependent heme synthase: GS400_18215.
  Cob(I)yrinate a,c diamide => Adenosyl cobyrinate a,c diamide. Cob(I)yrinate a,c diamide + ATP <=> Adenosyl cobyrinate a,c diamide + Triphosphate (R05220, EC 2.5.1.17). Catalysed by cob(I)alamin adenosyltransferase: GS400_03425.
  Uroporphyrinogen I => Coproporphyrinogen I. Uroporphyrinogen I <=> Coproporphyrinogen I + 4 CO2 (R04972, EC 4.1.1.37). Catalysed by uroporphyrinogen decarboxylase: hemE.
  Fe2+ => Fe3+. Oxygen + 4 Fe2+ + 4 H+ <=> 4 Fe3+ + 2 H2O (R00078, EC 1.16.3.1). Catalysed by bacterioferritin: GS400_04595, GS400_15740.
  Heme => Heme O. Heme + H2O + trans,trans-Farnesyl diphosphate <=> Heme O + Diphosphate (R07411, EC 2.5.1.141). Catalysed by heme o synthase: GS400_08475.
  Heme O => Heme A. Heme O + H2O + 2 Acceptor <=> Heme A + 2 Reduced acceptor (R07412, EC 1.17.99.9). Catalysed by heme a synthase: GS400_08470.
  Cob(I)alamin => Cobamide coenzyme. ATP + Cob(I)alamin <=> Triphosphate + Cobamide coenzyme (R01492, EC 2.5.1.17). Catalysed by cob(I)alamin adenosyltransferase: GS400_03425.
  Cobinamide => Adenosyl cobinamide. ATP + Cobinamide <=> Triphosphate + Adenosyl cobinamide (R07268, EC 2.5.1.17). Catalysed by cob(I)alamin adenosyltransferase: GS400_03425.

[Other genes on the map]
  GS400_07635: DUF2383 domain-containing protein
  GS400_09995: nitrite reductase

[Modules complete in this genome]
  Siroheme biosynthesis, glutamyl-tRNA => siroheme (M00846)
  Heme biosynthesis, bacteria, glutamyl-tRNA => coproporphyrin III => heme (M00926)
